Organism: Boechera stricta
Source: PlantRegMap
Method: promoter motif matches that lie in conserved elements or pass the FunTFBS conservation filter

Targets with a functional binding site (FunTFBS) (84):
Bostr.22157s0037 Bostr.23794s0855 Bostr.20129s0069 Bostr.0556s0436 Bostr.13671s0478 Bostr.7365s0015 Bostr.22252s0359 Bostr.7128s0457 Bostr.7867s1434 Bostr.28625s0163 Bostr.26833s0573 Bostr.22252s0302 Bostr.13671s0071 Bostr.30275s0169 Bostr.7867s1432 Bostr.19424s0257 Bostr.27991s0100 Bostr.28625s0320 Bostr.19424s0537 Bostr.26833s0399 Bostr.25993s0229 Bostr.28625s0160 Bostr.20903s0166 Bostr.10040s0060 Bostr.25542s0017
Bostr.25219s0093 Bostr.23794s0237 Bostr.0568s0260 Bostr.12659s0113 Bostr.9345s0001 Bostr.0568s0063 Bostr.25993s0547 Bostr.18351s0421 Bostr.5763s0018 Bostr.26833s0718 Bostr.0556s0265 Bostr.7867s1581 Bostr.26833s0498 Bostr.20129s0070 Bostr.23794s0320 Bostr.0556s0101 Bostr.7867s0601 Bostr.7128s0158 Bostr.15697s0361 Bostr.7867s0959 Bostr.13158s0018 Bostr.2570s0057 Bostr.19424s0120 Bostr.0124s0052 Bostr.2021s0002
Bostr.7365s0054 Bostr.19424s0678 Bostr.23794s0116 Bostr.22157s0036 Bostr.15654s0046 Bostr.7867s1362 Bostr.23794s0239 Bostr.21942s0016 Bostr.19424s0198 Bostr.19424s0077 Bostr.0556s0367 Bostr.26833s0710 Bostr.19424s0955 Bostr.19427s0015 Bostr.24399s0043 Bostr.0124s0016 Bostr.7867s0564 Bostr.7867s0467 Bostr.23794s0681 Bostr.13671s0331 Bostr.4824s0004 Bostr.20903s0121 Bostr.7200s0090 Bostr.25993s0273 Bostr.10273s0204
Bostr.25542s0047 Bostr.23794s0502 Bostr.9638s0046 Bostr.0568s0141 Bostr.26675s0035 Bostr.29268s0004 Bostr.13129s0303 Bostr.7867s0820 Bostr.25993s0337

Targets with a motif in a conserved element (291):
Bostr.0556s0060, Bostr.0556s0138, Bostr.0556s0139, Bostr.0556s0375, Bostr.0556s0478, Bostr.0556s0705, Bostr.0568s0017, Bostr.0568s0046, Bostr.0568s0133, Bostr.0568s0146, Bostr.0568s0226, Bostr.0568s0274, Bostr.0568s0424, Bostr.0568s0451, Bostr.0568s0501, Bostr.0568s0520, Bostr.0597s0098, Bostr.0597s0099, Bostr.0697s0021, Bostr.0697s0120, Bostr.10040s0003, Bostr.10040s0212, Bostr.10040s0213, Bostr.10040s0273, Bostr.10040s0299,
Bostr.10064s0046, Bostr.10064s0047, Bostr.10089s0024, Bostr.10089s0033, Bostr.10199s0109, Bostr.10199s0118, Bostr.10273s0197, Bostr.10273s0285, Bostr.10273s0360, Bostr.1040s0047, Bostr.11793s0066, Bostr.11793s0127, Bostr.12659s0219, Bostr.12659s0328, Bostr.12659s0333, Bostr.12659s0334, Bostr.13129s0093, Bostr.13129s0241, Bostr.13129s0332, Bostr.13129s0446, Bostr.13129s0448, Bostr.13158s0064, Bostr.13158s0080, Bostr.13158s0095, Bostr.13158s0096,
Bostr.13158s0103, Bostr.13158s0285, Bostr.13175s0100, Bostr.13208s0032, Bostr.13208s0033, Bostr.13208s0034, Bostr.13208s0049, Bostr.13671s0044, Bostr.13671s0048, Bostr.13671s0104, Bostr.13671s0186, Bostr.13671s0215, Bostr.14419s0061, Bostr.14419s0062, Bostr.1460s0192, Bostr.15697s0022, Bostr.15697s0174, Bostr.15697s0244, Bostr.15697s0307, Bostr.15774s0104, Bostr.15774s0211, Bostr.15774s0267, Bostr.18351s0092, Bostr.18351s0239, Bostr.18351s0259,
Bostr.18351s0260, Bostr.18351s0282, Bostr.18351s0333, Bostr.18351s0359, Bostr.18351s0418, Bostr.18351s0441, Bostr.18473s0195, Bostr.18473s0260, Bostr.19046s0042, Bostr.19046s0058, Bostr.19424s0134, Bostr.19424s0135, Bostr.19424s0255, Bostr.19424s0303, Bostr.19424s0311, Bostr.19424s0345, Bostr.19424s0395, Bostr.19424s0403, Bostr.19424s0670, Bostr.19424s0705, Bostr.19424s0848, Bostr.19424s0905, Bostr.19424s0925, Bostr.19424s1003, Bostr.19424s1057,
Bostr.19424s1092, Bostr.19427s0009, Bostr.19427s0059, Bostr.19427s0061, Bostr.20055s0019, Bostr.20055s0043, Bostr.20055s0075, Bostr.20129s0051, Bostr.20129s0152, Bostr.20129s0204, Bostr.20129s0226, Bostr.20129s0289, Bostr.20129s0302, Bostr.20129s0308, Bostr.20129s0355, Bostr.20903s0103, Bostr.2128s0171, Bostr.21942s0014, Bostr.22157s0022, Bostr.22157s0106, Bostr.22157s0124, Bostr.22252s0107, Bostr.22252s0158, Bostr.22252s0274, Bostr.22252s0348,
Bostr.23794s0072, Bostr.23794s0113, Bostr.23794s0157, Bostr.23794s0206, Bostr.23794s0211, Bostr.23794s0241, Bostr.23794s0266, Bostr.23794s0352, Bostr.23794s0478, Bostr.23794s0487, Bostr.23794s0597, Bostr.23794s0598, Bostr.23794s0734, Bostr.23794s0762, Bostr.23794s0783, Bostr.23794s0809, Bostr.24340s0005, Bostr.24513s0083, Bostr.24513s0105, Bostr.24513s0106, Bostr.24513s0190, Bostr.25219s0125, Bostr.25219s0378, Bostr.25219s0379, Bostr.25219s0497,
Bostr.25463s0156, Bostr.25463s0247, Bostr.25542s0003, Bostr.25542s0026, Bostr.25542s0027, Bostr.25542s0110, Bostr.25542s0160, Bostr.25542s0170, Bostr.25570s0013, Bostr.2570s0095, Bostr.2570s0164, Bostr.2570s0268, Bostr.2570s0310, Bostr.25993s0034, Bostr.25993s0059, Bostr.25993s0142, Bostr.25993s0179, Bostr.25993s0185, Bostr.25993s0243, Bostr.25993s0284, Bostr.25993s0494, Bostr.25993s0567, Bostr.25993s0583, Bostr.25993s0584, Bostr.26527s0213,
Bostr.26527s0232, Bostr.26527s0336, Bostr.26675s0071, Bostr.26675s0079, Bostr.26675s0195, Bostr.26675s0346, Bostr.26675s0347, Bostr.26675s0415, Bostr.26833s0005, Bostr.26833s0105, Bostr.26833s0123, Bostr.26833s0141, Bostr.26833s0153, Bostr.26833s0163, Bostr.26833s0190, Bostr.26833s0262, Bostr.26833s0263, Bostr.26833s0338, Bostr.26833s0427, Bostr.26833s0428, Bostr.26833s0526, Bostr.26833s0549, Bostr.26833s0649, Bostr.26833s0650, Bostr.26833s0675,
Bostr.26833s0677, Bostr.26833s0761, Bostr.26833s0772, Bostr.26833s0854, Bostr.26833s0855, Bostr.26833s0902, Bostr.27895s0050, Bostr.27895s0168, Bostr.28243s0060, Bostr.28625s0215, Bostr.28625s0248, Bostr.28625s0264, Bostr.2902s0091, Bostr.2902s0122, Bostr.2902s0140, Bostr.2902s0141, Bostr.2902s0237, Bostr.2902s0266, Bostr.2902s0357, Bostr.29268s0012, Bostr.29827s0277, Bostr.2983s0049, Bostr.2983s0211, Bostr.30275s0007, Bostr.30275s0023,
Bostr.30275s0075, Bostr.30275s0093, Bostr.30275s0151, Bostr.30275s0195, Bostr.30275s0200, Bostr.30275s0257, Bostr.30275s0423, Bostr.30275s0475, Bostr.3279s0008, Bostr.3288s0083, Bostr.3359s0090, Bostr.3640s0003, Bostr.3640s0004, Bostr.3640s0095, Bostr.3751s0003, Bostr.4824s0045, Bostr.5022s0036, Bostr.5325s0094, Bostr.5763s0013, Bostr.5763s0014, Bostr.5763s0085, Bostr.6251s0045, Bostr.6251s0097, Bostr.6251s0144, Bostr.6758s0017,
Bostr.6758s0034, Bostr.6864s0006, Bostr.6864s0031, Bostr.7128s0108, Bostr.7128s0270, Bostr.7128s0385, Bostr.7128s0463, Bostr.7128s0519, Bostr.7128s0563, Bostr.7128s0593, Bostr.7200s0045, Bostr.7200s0046, Bostr.7365s0031, Bostr.7867s0279, Bostr.7867s0299, Bostr.7867s0365, Bostr.7867s0512, Bostr.7867s0603, Bostr.7867s0661, Bostr.7867s0732, Bostr.7867s0763, Bostr.7867s0859, Bostr.7867s1157, Bostr.7867s1174, Bostr.7867s1225,
Bostr.7867s1237, Bostr.7867s1333, Bostr.7867s1399, Bostr.7867s1421, Bostr.7867s1439, Bostr.7867s1440, Bostr.7867s1466, Bostr.7867s1638, Bostr.7903s0009, Bostr.7903s0080, Bostr.7903s0109, Bostr.7903s0130, Bostr.7903s0131, Bostr.8819s0133, Bostr.9345s0039, Bostr.9345s0046

Regulon: Bostr.3877s0058 targets
